L-phenylalanine biosynthesis in Desulfosalsimonas propionicica

Class: Amino-acid biosynthesis. Proteins placed by automatic annotation (unreviewed entries).

Other members. Genes: HNR65_002971 (A0A7W0HLS2)
